Organism: Nocardia huaxiensis. Proteins placed by automatic annotation (unreviewed entries).

Sub-pathway: spermidine from putrescine
Step 1 of 1: spermidine synthase (EC 2.5.1.16). Genes: speD (H0264_29975, A0A7D6V7D9)
  S-adenosyl 3-(methylsulfanyl)propylamine + putrescine = S-methyl-5'-thioadenosine + spermidine + H(+) [RHEA:12721]

Pathway: spermidine biosynthesis (amine and polyamine biosynthesis) in Nocardia huaxiensis.
